# AMPK signaling pathway - Mastomys coucha (southern multimammate mouse)
KEGG pathway mcoc04152
Organism: Mastomys coucha (southern multimammate mouse) (Eukaryotes > Animals > Mammals > Rodents)
Projected from a reference pathway through KEGG orthologs, so not all of it need apply to this organism.
Class: Environmental Information Processing > Signal transduction

AMP-activated protein kinase (AMPK) is a serine threonine kinase that is highly conserved through evolution. AMPK system acts as a sensor of cellular energy status. It is activated by increases in the cellular AMP:ATP ratio caused by metabolic stresses that either interfere with ATP production (eg, deprivation for glucose or oxygen) or that accelerate ATP consumption (eg, muscle contraction). Several upstream kinases, including liver kinase B1 (LKB1), calcium/calmodulin kinase kinase-beta (CaMKK beta), and TGF-beta-activated kinase-1 (TAK-1), can activate AMPK by phosphorylating a threonine residue on its catalytic alpha-subunit. Once activated, AMPK leads to a concomitant inhibition of energy-consuming biosynthetic pathways, such as protein, fatty acid and glycogen synthesis, and activation of ATP-producing catabolic pathways, such as fatty acid oxidation and glycolysis.

Interactions and regulation (reference wiring, genes placed by orthology)
  Key: -> activation, -| inhibition, => induced expression, =| repressed expression, --- binding, -+- dissociation, ..> indirect effect, -/- lost interaction, ... state change.
  beta-D-Fructose 2,6-bisphosphate -> Pfkl/Pfkm/Pfkp
  beta-D-Fructose 2,6-bisphosphate -| 116081758 [FBP]/116082329 [FBP]
  Hnf4a => G6pc3/G6pc1/G6pc2; Pck2/Pck1
  Lep -> Lepr
  Map3k7 -> Prkaa1 group (Prkaa1, Prkaa2, Prkab1, Prkab2, Prkag1, Prkag3, Prkag2) (phosphorylation)
  Prkaa1 group -| Elavl1
  Prkaa1 group -> Pfkfb1 group (Pfkfb1, Pfkfb2, Pfkfb3, Pfkfb4); Eef2k; Ppargc1a; Mlycd; the complex of Tsc1 + Tsc2 (phosphorylation)
  Prkaa1 group -| Crtc2; Gys2/Gys1; Lipe; Hmgcr; Acacb; Acaca; Mtor/Rptor/Akt1s1; Tbc1d1; Cftr (phosphorylation)
  Prkaa1 group -> Cd36 (indirect effect)
  Prkaa1 group -| Srebf1 (indirect effect)
  Crtc2 => Pck2/Pck1; Ppargc1a
  Eef2k -| Eef2/116086958 [EEF2]
  Elavl1 -> Ccnd1; Ccna1/Ccna2
  Ppargc1a ... Ppargc1a
  Ppargc1a => Slc2a4
  Tbc1d1 -| Rab2a group (Rab2a, Rab8a, Rab10, Rab11b, Rab14)
  Rab2a group -> Slc2a4
  Srebf1 => Fasn; Acaca; 116101180 [SCD] group (116101180 [SCD], 116103891 [SCD], 116103894 [SCD], 116103895 [SCD])
  the complex of Tsc1 + Tsc2 -| Rheb
  Rheb -> Mtor/Rptor/Akt1s1
  Mtor/Rptor/Akt1s1 -> Rps6kb1/Rps6kb2; Pparg
  Mtor/Rptor/Akt1s1 -| Eif4ebp1; Ulk1
  Creb1 group (Creb1, Creb3l3, Creb3l1, Creb3l4, Creb3, Creb3l2, Creb5) --- Crtc2
  Adipoq -> Adipor2/Adipor1
  Adipor2/Adipor1 -> Calcium cation (indirect effect)
  Calcium cation -> Camkk2
  Camkk2 -> Prkaa1 group (phosphorylation)
  Adra1a -> Prkaa1 group (indirect effect)
  the complex of Strada/Stradb + Cab39l/Cab39 + Stk11 -> Prkaa1 group (phosphorylation)
  NAD+ -> Sirt1
  Foxo1/Foxo3 ... Foxo1/Foxo3
  Cidea -| Prkaa1 group
  Malonyl-CoA -| Cpt1a/Cpt1b/Cpt1c
  Igf1 -> Igf1r
  Igf1r -> Irs1 group (Irs1, Irs2, Irs4, 116068604 [IRS3])
  Irs1 group -> Pik3cb group (Pik3cb, Pik3ca, Pik3cd, Pik3r2, Pik3r1, Pik3r3)
  Pik3cb group -> Phosphatidylinositol-3,4,5-trisphosphate
  Phosphatidylinositol-3,4,5-trisphosphate -> Pdpk1
  Pdpk1 -> Akt1/Akt2/Akt3 (phosphorylation)
  Akt1/Akt2/Akt3 -| the complex of Tsc1 + Tsc2
  116101481 [INS] -> Insr
  Insr -> Irs1 group

Genes
  Ulk1 (116068139): serine/threonine-protein kinase ULK1 isoform X1 [K21357; EC 2.7.11.1]
  Acacb (116068218): acetyl-CoA carboxylase 2 isoform X1 [K01946; EC 6.4.1.2, 6.3.4.14, 2.1.3.15]
  Prkab1 (116068264): 5'-AMP-activated protein kinase subunit beta-1 [K07199]
  Camkk2 (116068376): calcium/calmodulin-dependent protein kinase kinase 2 isoform X1 [K07359; EC 2.7.11.17]
  116068604: insulin receptor substrate 3 [K17445]
  Insr (116068825): insulin receptor isoform X1 [K04527; EC 2.7.10.1]
  Elavl1 (116068852): ELAV-like protein 1 [K13088]
  Ppp2r5a (116068891): serine/threonine-protein phosphatase 2A 56 kDa regulatory subunit alpha isoform [K11584]
  Irs2 (116068902): insulin receptor substrate 2 [K07187]
  Eif4ebp1 (116069093): eukaryotic translation initiation factor 4E-binding protein 1 [K07205]
  Pik3r2 (116069491): phosphatidylinositol 3-kinase regulatory subunit beta [K02649]
  Rab8a (116069541): ras-related protein Rab-8A [K07901]
  Mlycd (116070265): malonyl-CoA decarboxylase, mitochondrial [K01578; EC 4.1.1.9]
  Ppp2r2c (116070475): protein phosphatase 2, regulatory subunit B, gamma isoform X1 [K04354]
  Ppargc1a (116070819): peroxisome proliferator-activated receptor gamma coactivator 1-alpha isoform X1 [K07202]
  Tbc1d1 (116071012): TBC1 domain family member 1 isoform X1 [K18341]
  Ppp2r3a (116073268): serine/threonine-protein phosphatase 2A regulatory subunit B'' subunit alpha isoform X1 [K11583]
  Ppp2r1b (116073310): serine/threonine-protein phosphatase 2A 65 kDa regulatory subunit A beta isoform isoform X1 [K03456]
  Pik3cb (116073929): phosphatidylinositol 4,5-bisphosphate 3-kinase catalytic subunit beta isoform isoform X1 [K00922; EC 2.7.1.153]
  Pfkfb4 (116073966): 6-phosphofructo-2-kinase/fructose-2, 6-bisphosphatase 4 isoform X1 [K19030; EC 2.7.1.105, 3.1.3.46]
  Pfkl (116074891): ATP-dependent 6-phosphofructokinase, liver type [K00850; EC 2.7.1.11]
  Sirt1 (116075265): NAD-dependent protein deacetylase sirtuin-1 isoform X1 [K11411; EC 2.3.1.286]
  Foxo3 (116075286): forkhead box protein O3 [K09408]
  Ppp2r5d (116075523): serine/threonine-protein phosphatase 2A 56 kDa regulatory subunit delta isoform [K11584]
  Creb3l3 (116076210): cyclic AMP-responsive element-binding protein 3-like protein 3 [K09048]
  Rab11b (116076306): ras-related protein Rab-11B [K07905]
  Igf1 (116076407): insulin-like growth factor I isoform X1 [K05459]
  Eef2 (116076481): elongation factor 2 [K03234]
  Stk11 (116076582): serine/threonine-protein kinase STK11 isoform X1 [K07298; EC 2.7.11.1]
  Strada (116076742): STE20-related kinase adapter protein alpha isoform X1 [K08271]
  G6pc3 (116076828): glucose-6-phosphatase 3 [K01084; EC 3.1.3.9]
  Acaca (116076883): acetyl-CoA carboxylase 1 isoform X1 [K11262; EC 6.4.1.2, 6.3.4.14, 2.1.3.15]
  Rptor (116077504): regulatory-associated protein of mTOR [K07204]
  Ppp2ca (116077586): serine/threonine-protein phosphatase 2A catalytic subunit alpha isoform [K04382; EC 3.1.3.16]
  Srebf1 (116077631): sterol regulatory element-binding protein 1 isoform X1 [K07197]
  G6pc1 (116077838): glucose-6-phosphatase [K01084; EC 3.1.3.9]
  Cpt1b (116078025): carnitine O-palmitoyltransferase 1, muscle isoform [K19523; EC 2.3.1.21]
  Pdpk1 (116078189): 3-phosphoinositide-dependent protein kinase 1 isoform X1 [K06276; EC 2.7.11.1]
  Tsc2 (116078562): tuberin isoform X1 [K07207]
  Pfkm (116078880): ATP-dependent 6-phosphofructokinase, muscle type isoform X1 [K00850; EC 2.7.1.11]
  Slc2a4 (116079077): solute carrier family 2, facilitated glucose transporter member 4 [K07191]
  Fasn (116079118): fatty acid synthase [K00665; EC 2.3.1.85]
  Prkag1 (116079191): 5'-AMP-activated protein kinase subunit gamma-1 isoform X1 [K07200]
  Rps6kb1 (116079205): ribosomal protein S6 kinase beta-1 isoform X1 [K04688; EC 2.7.11.1]
  Ppp2r1a (116079262): serine/threonine-protein phosphatase 2A 65 kDa regulatory subunit A alpha isoform [K03456]
  Akt1 (116079779): RAC-alpha serine/threonine-protein kinase [K04456; EC 2.7.11.1]
  Ppp2r5e (116080027): serine/threonine-protein phosphatase 2A 56 kDa regulatory subunit epsilon isoform isoform X1 [K11584]
  Ppp2r5c (116080458): serine/threonine-protein phosphatase 2A 56 kDa regulatory subunit gamma isoform isoform X1 [K11584]
  Rab10 (116080878): ras-related protein Rab-10 [K07903]
  Ppp2r3c (116081027): serine/threonine-protein phosphatase 2A regulatory subunit B'' subunit gamma [K11583]
  Pfkfb3 (116081415): 6-phosphofructo-2-kinase/fructose-2, 6-bisphosphatase 3 isoform X1 [K01103; EC 2.7.1.105, 3.1.3.46]
  116081758: fructose-1,6-bisphosphatase isozyme 2 [K03841; EC 3.1.3.11]
  116082329: fructose-1,6-bisphosphatase 1 [K03841; EC 3.1.3.11]
  Pfkp (116082742): ATP-dependent 6-phosphofructokinase, platelet type isoform X1 [K00850; EC 2.7.1.11]
  Prkaa1 (116083203): 5'-AMP-activated protein kinase catalytic subunit alpha-1 isoform X1 [K07198; EC 2.7.11.31]
  Hmgcr (116083242): 3-hydroxy-3-methylglutaryl-Coenzyme A reductase isoform X1 [K00021; EC 1.1.1.34]
  Pik3r1 (116083721): phosphatidylinositol 3-kinase regulatory subunit alpha isoform X1 [K02649]
  Adra1a (116084481): alpha-1A adrenergic receptor isoform X1 [K04135]
  Pck2 (116084755): phosphoenolpyruvate carboxykinase [GTP], mitochondrial [K01596; EC 4.1.1.32]
  Cab39l (116085365): calcium-binding protein 39-like [K08272]
  Ppp2r2a (116085366): serine/threonine-protein phosphatase 2A 55 kDa regulatory subunit B alpha isoform isoform X1 [K04354]
  Adipoq (116085752): adiponectin isoform X1 [K07296]
  116086958: LOW QUALITY PROTEIN: elongation factor 2-like [K03234]
  Ppp2r2b (116087108): serine/threonine-protein phosphatase 2A 55 kDa regulatory subunit B beta isoform isoform X1 [K04354]
  Cidea (116087699): cell death activator CIDE-A isoform X1 [K25893]
  Map3k7 (116088003): mitogen-activated protein kinase kinase kinase 7 isoform X1 [K04427; EC 2.7.11.25]
  Rab2a (116088096): ras-related protein Rab-2A [K07877]
  Stradb (116088473): STE20-related kinase adapter protein beta isoform X1 [K17532]
  Creb1 (116088513): cyclic AMP-responsive element-binding protein 1 isoform X1 [K05870]
  Prkag3 (116088583): 5'-AMP-activated protein kinase subunit gamma-3 isoform X1 [K07200]
  Irs1 (116088647): insulin receptor substrate 1 [K16172]
  Cab39 (116088679): calcium-binding protein 39 [K08272]
  Irs4 (116089083): LOW QUALITY PROTEIN: insulin receptor substrate 4 [K17446]
  Pfkfb1 (116089485): 6-phosphofructo-2-kinase/fructose-2, 6-bisphosphatase 1 isoform X1 [K19028; EC 2.7.1.105, 3.1.3.46]
  Tsc1 (116089904): hamartin isoform X1 [K07206]
  Rab14 (116090058): ras-related protein Rab-14 isoform X1 [K07881]
  Creb3l1 (116090490): cyclic AMP-responsive element-binding protein 3-like protein 1 [K09048]
  Hnf4a (116091344): hepatocyte nuclear factor 4-alpha isoform X1 [K07292]
  G6pc2 (116092006): LOW QUALITY PROTEIN: glucose-6-phosphatase 2 [K01084; EC 3.1.3.9]
  Pck1 (116092572): phosphoenolpyruvate carboxykinase, cytosolic [GTP] [K01596; EC 4.1.1.32]
  Ccna1 (116092877): cyclin-A1 isoform X1 [K06627]
  Crtc2 (116093209): CREB-regulated transcription coactivator 2 [K16333]
  Creb3l4 (116093212): cyclic AMP-responsive element-binding protein 3-like protein 4 isoform X1 [K09048]
  Prkab2 (116093481): 5'-AMP-activated protein kinase subunit beta-2 isoform X1 [K07199]
  Foxo1 (116094452): forkhead box protein O1 [K07201]
  Pik3ca (116095058): phosphatidylinositol 4,5-bisphosphate 3-kinase catalytic subunit alpha isoform isoform X1 [K00922; EC 2.7.1.153]
  Ccna2 (116095103): cyclin-A2 [K06627]
  Creb3 (116095903): cyclic AMP-responsive element-binding protein 3 [K09048]
  Lepr (116096304): leptin receptor isoform X1 [K05062]
  Prkaa2 (116096329): 5'-AMP-activated protein kinase catalytic subunit alpha-2 [K07198; EC 2.7.11.31]
  Pik3r3 (116096465): phosphatidylinositol 3-kinase regulatory subunit gamma isoform X1 [K02649]
  Mtor (116097015): serine/threonine-protein kinase mTOR isoform X1 [K07203; EC 2.7.11.1]
  Pik3cd (116097037): phosphatidylinositol 4,5-bisphosphate 3-kinase catalytic subunit delta isoform isoform X1 [K00922; EC 2.7.1.153]
  Cd36 (116097492): platelet glycoprotein 4 [K06259]
  Rheb (116097567): GTP-binding protein Rheb [K07208]
  Prkag2 (116097568): 5'-AMP-activated protein kinase subunit gamma-2 isoform X1 [K07200]
  Lep (116098035): leptin [K05424]
  Gys2 (116098429): glycogen [starch] synthase, liver [K00693; EC 2.4.1.11]
  Cftr (116098609): cystic fibrosis transmembrane conductance regulator isoform X1 [K05031; EC 5.6.1.6]
  Pfkfb2 (116098661): 6-phosphofructo-2-kinase/fructose-2, 6-bisphosphatase 2 isoform X1 [K19029; EC 2.7.1.105, 3.1.3.46]
  Creb3l2 (116098735): cyclic AMP-responsive element-binding protein 3-like protein 2 isoform X1 [K09048]
  Creb5 (116098936): cyclic AMP-responsive element-binding protein 5 isoform X1 [K09047]
  Pparg (116099428): peroxisome proliferator-activated receptor gamma isoform X1 [K08530]
  Adipor2 (116099493): adiponectin receptor protein 2 [K07297]
  Adipor1 (116099520): adiponectin receptor protein 1 [K07297]
  116101180: acyl-CoA desaturase 4 [K00507; EC 1.14.19.1]
  116101481: insulin [K04526]
  Lipe (116101848): hormone-sensitive lipase isoform X1 [K07188; EC 3.1.1.79]
  Akt2 (116101889): RAC-beta serine/threonine-protein kinase [K04456; EC 2.7.11.1]
  Akt1s1 (116102150): proline-rich AKT1 substrate 1 isoform X1 [K16184]
  Cpt1c (116102159): carnitine O-palmitoyltransferase 1, brain isoform isoform X1 [K19524; EC 2.3.1.21]
  Gys1 (116102200): glycogen [starch] synthase, muscle [K00693; EC 2.4.1.11]
  Igf1r (116102373): insulin-like growth factor 1 receptor isoform X1 [K05087; EC 2.7.10.1]
  Eef2k (116102894): eukaryotic elongation factor 2 kinase isoform X1 [K08292; EC 2.7.11.20]
  Ppp2r2d (116103147): serine/threonine-protein phosphatase 2A 55 kDa regulatory subunit B delta isoform isoform X1 [K04354]
  Ccnd1 (116103285): G1/S-specific cyclin-D1 isoform X1 [K04503]
  Cpt1a (116103290): carnitine O-palmitoyltransferase 1, liver isoform [K08765; EC 2.3.1.21]
  Rps6kb2 (116103319): ribosomal protein S6 kinase beta-2 isoform X1 [K04688; EC 2.7.11.1]
  Ppp2r5b (116103440): serine/threonine-protein phosphatase 2A 56 kDa regulatory subunit beta isoform [K11584]
  116103891: acyl-CoA desaturase 3 [K00507; EC 1.14.19.1]
  116103894: acyl-CoA desaturase 2 [K00507; EC 1.14.19.1]
  116103895: acyl-CoA desaturase 1 [K00507; EC 1.14.19.1]
  Akt3 (116104026): RAC-gamma serine/threonine-protein kinase isoform X1 [K04456; EC 2.7.11.1]
  Ppp2cb (116104772): serine/threonine-protein phosphatase 2A catalytic subunit beta isoform [K04382; EC 3.1.3.16]

Compounds on the reference map, across all species
NAD+; ADP; AMP; Pyruvate; Acetyl-CoA; D-Glucose; Acyl-CoA; Calcium cation; Malonyl-CoA; D-Fructose 6-phosphate; Fatty acid; D-Fructose 1,6-bisphosphate; Quercetin; beta-D-Fructose 2,6-bisphosphate; alpha-D-Glucose 6-phosphate; Cl-; Berberine; beta-D-Glucose 6-phosphate; 1-(5'-Phosphoribosyl)-5-amino-4-imidazolecarboxamide; Phosphatidylinositol-3,4,5-trisphosphate; Metformin; Epigallocatechin gallate

Related pathways
  Glycolysis / Gluconeogenesis; Fatty acid biosynthesis; Starch and sucrose metabolism; Biosynthesis of unsaturated fatty acids; Cell cycle; Autophagy - animal; mTOR signaling pathway; PI3K-Akt signaling pathway; Insulin signaling pathway; Adipocytokine signaling pathway
